# MDP0000939744 targets (part 1 of 6)

Organism: Malus domestica
Source: PlantRegMap
Method: promoter scan with the factor's binding motif, no further support

Genes with the motif in their promoter (11380):
MDP0000155265, MDP0000941928, MDP0000172698, MDP0000218122, MDP0000851677, MDP0000142970, MDP0000217430, MDP0000668914, MDP0000184906, MDP0000277759, MDP0000155805, MDP0000158386, MDP0000133912, MDP0000450460, MDP0000623588, MDP0000235213, MDP0000289279, MDP0000716701, MDP0000276899, MDP0000148746, MDP0000179388, MDP0000903928, MDP0000925901, MDP0000871080, MDP0000168814,
MDP0000170147, MDP0000247333, MDP0000123816, MDP0000218271, MDP0000313987, MDP0000648844, MDP0000207280, MDP0000235077, MDP0000187064, MDP0000853391, MDP0000254279, MDP0000444794, MDP0000592803, MDP0000693756, MDP0000276811, MDP0000376042, MDP0000247838, MDP0000350323, MDP0000250629, MDP0000156775, MDP0000125113, MDP0000891985, MDP0000177256, MDP0000286634, MDP0000316359,
MDP0000603021, MDP0000822226, MDP0000691135, MDP0000422442, MDP0000317285, MDP0000433049, MDP0000232549, MDP0000657135, MDP0000717044, MDP0000259219, MDP0000125457, MDP0000924905, MDP0000241335, MDP0000315038, MDP0000240256, MDP0000206784, MDP0000139731, MDP0000265651, MDP0000571528, MDP0000507950, MDP0000903969, MDP0000136489, MDP0000182782, MDP0000225620, MDP0000135842,
MDP0000289075, MDP0000217217, MDP0000494013, MDP0000254208, MDP0000287585, MDP0000148788, MDP0000461884, MDP0000192617, MDP0000186024, MDP0000217373, MDP0000251786, MDP0000452195, MDP0000197958, MDP0000198447, MDP0000302779, MDP0000187465, MDP0000133909, MDP0000651885, MDP0000313786, MDP0000737171, MDP0000352572, MDP0000405669, MDP0000320805, MDP0000226678, MDP0000422549,
MDP0000207848, MDP0000343576, MDP0000122554, MDP0000924909, MDP0000230316, MDP0000289418, MDP0000720292, MDP0000125950, MDP0000119995, MDP0000253632, MDP0000853638, MDP0000337497, MDP0000257019, MDP0000338651, MDP0000331715, MDP0000237953, MDP0000166405, MDP0000829875, MDP0000681569, MDP0000301909, MDP0000213448, MDP0000138841, MDP0000138792, MDP0000144260, MDP0000222394,
MDP0000315326, MDP0000202183, MDP0000231611, MDP0000185088, MDP0000125038, MDP0000129830, MDP0000265604, MDP0000251966, MDP0000353392, MDP0000177505, MDP0000155474, MDP0000130118, MDP0000151442, MDP0000243758, MDP0000137984, MDP0000025650, MDP0000359575, MDP0000127715, MDP0000130678, MDP0000248194, MDP0000276832, MDP0000705032, MDP0000083035, MDP0000365875, MDP0000685815,
MDP0000349941, MDP0000135858, MDP0000885462, MDP0000950057, MDP0000119512, MDP0000771056, MDP0000722481, MDP0000244028, MDP0000215326, MDP0000146068, MDP0000683515, MDP0000258318, MDP0000153353, MDP0000205049, MDP0000441694, MDP0000197043, MDP0000260895, MDP0000298216, MDP0000145668, MDP0000053966, MDP0000134747, MDP0000168908, MDP0000161705, MDP0000291504, MDP0000263717,
MDP0000307133, MDP0000223082, MDP0000203531, MDP0000247715, MDP0000336343, MDP0000397971, MDP0000307853, MDP0000288587, MDP0000170968, MDP0000137330, MDP0000270759, MDP0000248399, MDP0000474746, MDP0000220270, MDP0000155204, MDP0000187455, MDP0000301914, MDP0000892318, MDP0000152677, MDP0000314006, MDP0000365812, MDP0000255676, MDP0000137477, MDP0000654738, MDP0000119385,
MDP0000306503, MDP0000144271, MDP0000352879, MDP0000119810, MDP0000280551, MDP0000195609, MDP0000267331, MDP0000380194, MDP0000243227, MDP0000280583, MDP0000737209, MDP0000792725, MDP0000137638, MDP0000266288, MDP0000893433, MDP0000399991, MDP0000636166, MDP0000304608, MDP0000848484, MDP0000264311, MDP0000203015, MDP0000259249, MDP0000249145, MDP0000822344, MDP0000145761,
MDP0000177556, MDP0000232074, MDP0000164956, MDP0000145531, MDP0000204302, MDP0000279528, MDP0000693759, MDP0000889090, MDP0000190010, MDP0000233761, MDP0000354716, MDP0000194211, MDP0000275907, MDP0000157996, MDP0000140621, MDP0000147916, MDP0000155222, MDP0000249115, MDP0000290635, MDP0000396037, MDP0000557646, MDP0000910939, MDP0000255934, MDP0000249325, MDP0000131051,
MDP0000721663, MDP0000231210, MDP0000148840, MDP0000213640, MDP0000119110, MDP0000305459, MDP0000185643, MDP0000226231, MDP0000121048, MDP0000295546, MDP0000769764, MDP0000274003, MDP0000906921, MDP0000573542, MDP0000370374, MDP0000257928, MDP0000288943, MDP0000174103, MDP0000284934, MDP0000183004, MDP0000296631, MDP0000583065, MDP0000365508, MDP0000885425, MDP0000643220,
MDP0000264529, MDP0000168165, MDP0000128045, MDP0000259642, MDP0000146411, MDP0000171920, MDP0000244241, MDP0000866510, MDP0000252136, MDP0000298670, MDP0000126982, MDP0000290295, MDP0000236317, MDP0000625459, MDP0000307555, MDP0000293457, MDP0000123412, MDP0000433022, MDP0000804427, MDP0000131669, MDP0000198227, MDP0000790343, MDP0000145943, MDP0000256442, MDP0000341784,
MDP0000212273, MDP0000220484, MDP0000358111, MDP0000759299, MDP0000267521, MDP0000184761, MDP0000857446, MDP0000135436, MDP0000532022, MDP0000795319, MDP0000635834, MDP0000515395, MDP0000859326, MDP0000214822, MDP0000333422, MDP0000125850, MDP0000282006, MDP0000651107, MDP0000917573, MDP0000271968, MDP0000154663, MDP0000164104, MDP0000905888, MDP0000278894, MDP0000275757,
MDP0000195773, MDP0000186687, MDP0000319433, MDP0000408247, MDP0000150498, MDP0000298555, MDP0000190170, MDP0000295522, MDP0000229858, MDP0000268967, MDP0000262766, MDP0000134442, MDP0000137043, MDP0000855950, MDP0000491511, MDP0000125650, MDP0000187636, MDP0000219818, MDP0000271781, MDP0000730072, MDP0000249861, MDP0000213678, MDP0000275293, MDP0000443024, MDP0000268617,
MDP0000340048, MDP0000525067, MDP0000600531, MDP0000788154, MDP0000164915, MDP0000242903, MDP0000172418, MDP0000871361, MDP0000255857, MDP0000569551, MDP0000137376, MDP0000256063, MDP0000222993, MDP0000280246, MDP0000297818, MDP0000142416, MDP0000214746, MDP0000928223, MDP0000139862, MDP0000719464, MDP0000397984, MDP0000186841, MDP0000122972, MDP0000951822, MDP0000166796,
MDP0000014856, MDP0000193605, MDP0000204619, MDP0000166538, MDP0000231391, MDP0000754298, MDP0000132437, MDP0000173724, MDP0000262738, MDP0000229368, MDP0000282546, MDP0000128856, MDP0000090045, MDP0000442780, MDP0000158812, MDP0000604518, MDP0000531930, MDP0000153055, MDP0000141293, MDP0000275058, MDP0000563186, MDP0000358125, MDP0000880312, MDP0000786181, MDP0000249006,
MDP0000173611, MDP0000251701, MDP0000228472, MDP0000234699, MDP0000259712, MDP0000351634, MDP0000230425, MDP0000879133, MDP0000543483, MDP0000300135, MDP0000152589, MDP0000764760, MDP0000319833, MDP0000220675, MDP0000144591, MDP0000523534, MDP0000141562, MDP0000422078, MDP0000285490, MDP0000146581, MDP0000322685, MDP0000354901, MDP0000939408, MDP0000854001, MDP0000316111,
MDP0000193877, MDP0000234427, MDP0000159735, MDP0000263618, MDP0000127261, MDP0000453144, MDP0000486799, MDP0000731680, MDP0000358823, MDP0000275454, MDP0000729401, MDP0000072427, MDP0000164706, MDP0000282302, MDP0000315400, MDP0000164790, MDP0000226326, MDP0000338280, MDP0000190184, MDP0000169621, MDP0000932894, MDP0000387604, MDP0000357743, MDP0000766814, MDP0000251747,
MDP0000167723, MDP0000322028, MDP0000523010, MDP0000908041, MDP0000879759, MDP0000155846, MDP0000838937, MDP0000240209, MDP0000359365, MDP0000404429, MDP0000643284, MDP0000136323, MDP0000227095, MDP0000222966, MDP0000308680, MDP0000149290, MDP0000255004, MDP0000497559, MDP0000249052, MDP0000214384, MDP0000761683, MDP0000298073, MDP0000546831, MDP0000160601, MDP0000321735,
MDP0000834805, MDP0000232592, MDP0000257107, MDP0000288959, MDP0000297027, MDP0000296165, MDP0000517407, MDP0000177422, MDP0000197826, MDP0000147538, MDP0000257001, MDP0000248723, MDP0000784909, MDP0000302311, MDP0000208486, MDP0000934741, MDP0000164307, MDP0000359199, MDP0000602946, MDP0000150959, MDP0000184279, MDP0000668122, MDP0000260339, MDP0000139720, MDP0000154158,
MDP0000332437, MDP0000263349, MDP0000219041, MDP0000226472, MDP0000354462, MDP0000179389, MDP0000182626, MDP0000274921, MDP0000320533, MDP0000165209, MDP0000719881, MDP0000220114, MDP0000142174, MDP0000243935, MDP0000284042, MDP0000944503, MDP0000132567, MDP0000169200, MDP0000569128, MDP0000254793, MDP0000121624, MDP0000451242, MDP0000828243, MDP0000149676, MDP0000868388,
MDP0000144751, MDP0000216937, MDP0000939376, MDP0000252069, MDP0000145094, MDP0000179895, MDP0000891117, MDP0000696472, MDP0000157499, MDP0000291622, MDP0000221477, MDP0000096099, MDP0000205054, MDP0000155133, MDP0000469046, MDP0000311242, MDP0000139427, MDP0000181669, MDP0000328550, MDP0000670559, MDP0000920531, MDP0000259110, MDP0000386314, MDP0000175744, MDP0000363695,
MDP0000303816, MDP0000609551, MDP0000212710, MDP0000163471, MDP0000251606, MDP0000130177, MDP0000656929, MDP0000139550, MDP0000846375, MDP0000289783, MDP0000661138, MDP0000289280, MDP0000159421, MDP0000139912, MDP0000146573, MDP0000134501, MDP0000187931, MDP0000120510, MDP0000231499, MDP0000174515, MDP0000669927, MDP0000923305, MDP0000304625, MDP0000183185, MDP0000123611,
MDP0000123181, MDP0000071268, MDP0000711750, MDP0000893254, MDP0000124774, MDP0000162784, MDP0000275477, MDP0000254297, MDP0000520462, MDP0000747408, MDP0000276893, MDP0000129331, MDP0000141427, MDP0000213694, MDP0000182854, MDP0000571153, MDP0000156474, MDP0000851867, MDP0000394425, MDP0000275060, MDP0000120575, MDP0000728451, MDP0000752955, MDP0000359025, MDP0000197534,
MDP0000832771, MDP0000372694, MDP0000124583, MDP0000792463, MDP0000478954, MDP0000702078, MDP0000133102, MDP0000272900, MDP0000225446, MDP0000203319, MDP0000189047, MDP0000347290, MDP0000319226, MDP0000254490, MDP0000732207, MDP0000293263, MDP0000284758, MDP0000290918, MDP0000814056, MDP0000183725, MDP0000941885, MDP0000897676, MDP0000316944, MDP0000151547, MDP0000132702,
MDP0000279461, MDP0000211733, MDP0000127334, MDP0000693024, MDP0000864594, MDP0000190033, MDP0000177956, MDP0000558717, MDP0000723137, MDP0000152947, MDP0000258256, MDP0000547462, MDP0000238679, MDP0000129333, MDP0000753149, MDP0000927700, MDP0000319645, MDP0000358076, MDP0000202932, MDP0000920996, MDP0000320494, MDP0000289554, MDP0000915931, MDP0000840421, MDP0000184025,
MDP0000712450, MDP0000785852, MDP0000157044, MDP0000255806, MDP0000169910, MDP0000284956, MDP0000123719, MDP0000805037, MDP0000188935, MDP0000192825, MDP0000735022, MDP0000277883, MDP0000303386, MDP0000122321, MDP0000158939, MDP0000271872, MDP0000262808, MDP0000895663, MDP0000285775, MDP0000296958, MDP0000205893, MDP0000238161, MDP0000311305, MDP0000441891, MDP0000193152,
MDP0000241359, MDP0000300408, MDP0000394527, MDP0000290200, MDP0000198994, MDP0000261128, MDP0000277290, MDP0000242946, MDP0000290997, MDP0000270293, MDP0000269977, MDP0000866840, MDP0000300317, MDP0000186646, MDP0000366877, MDP0000309410, MDP0000285944, MDP0000909996, MDP0000269554, MDP0000226082, MDP0000160250, MDP0000127502, MDP0000283455, MDP0000480293, MDP0000187558,
MDP0000060059, MDP0000333059, MDP0000287049, MDP0000710345, MDP0000137556, MDP0000179536, MDP0000167080, MDP0000303112, MDP0000138660, MDP0000574166, MDP0000896053, MDP0000195502, MDP0000161842, MDP0000166406, MDP0000925168, MDP0000306656, MDP0000146967, MDP0000126581, MDP0000272983, MDP0000136776, MDP0000270398, MDP0000182036, MDP0000173508, MDP0000344211, MDP0000879058,
MDP0000132819, MDP0000424190, MDP0000513356, MDP0000277527, MDP0000567267, MDP0000317475, MDP0000179781, MDP0000637978, MDP0000371734, MDP0000282409, MDP0000829803, MDP0000232330, MDP0000802237, MDP0000252110, MDP0000346969, MDP0000234431, MDP0000545106, MDP0000135639, MDP0000248687, MDP0000274444, MDP0000839889, MDP0000504079, MDP0000249603, MDP0000297791, MDP0000596661,
MDP0000601559, MDP0000908467, MDP0000298868, MDP0000443290, MDP0000214066, MDP0000213184, MDP0000176668, MDP0000733745, MDP0000436968, MDP0000306963, MDP0000153041, MDP0000899209, MDP0000226279, MDP0000143915, MDP0000154937, MDP0000506720, MDP0000191937, MDP0000908071, MDP0000199451, MDP0000861320, MDP0000177692, MDP0000430706, MDP0000269483, MDP0000302320, MDP0000432871,
MDP0000190563, MDP0000443439, MDP0000298597, MDP0000332474, MDP0000188450, MDP0000195113, MDP0000306669, MDP0000231890, MDP0000731356, MDP0000618306, MDP0000267905, MDP0000246629, MDP0000341275, MDP0000346808, MDP0000919666, MDP0000223879, MDP0000257717, MDP0000263251, MDP0000299701, MDP0000217637, MDP0000161979, MDP0000366430, MDP0000295812, MDP0000936573, MDP0000071543,
MDP0000771587, MDP0000260603, MDP0000206189, MDP0000268597, MDP0000169252, MDP0000147485, MDP0000142804, MDP0000144189, MDP0000503107, MDP0000141134, MDP0000362980, MDP0000272463, MDP0000021204, MDP0000231677, MDP0000282271, MDP0000184308, MDP0000524742, MDP0000142698, MDP0000299855, MDP0000368424, MDP0000182830, MDP0000349685, MDP0000184387, MDP0000627355, MDP0000237393,
MDP0000344968, MDP0000180239, MDP0000259991, MDP0000224255, MDP0000276369, MDP0000286528, MDP0000137075, MDP0000324960, MDP0000138636, MDP0000929634, MDP0000488071, MDP0000287127, MDP0000292543, MDP0000283282, MDP0000770103, MDP0000186563, MDP0000218882, MDP0000281627, MDP0000358003, MDP0000137166, MDP0000202432, MDP0000243587, MDP0000685819, MDP0000218936, MDP0000183844,
MDP0000179039, MDP0000560127, MDP0000276962, MDP0000279332, MDP0000131161, MDP0000419364, MDP0000266650, MDP0000765399, MDP0000266941, MDP0000127634, MDP0000127033, MDP0000599685, MDP0000182742, MDP0000275837, MDP0000293180, MDP0000313546, MDP0000642537, MDP0000216333, MDP0000213755, MDP0000768821, MDP0000170085, MDP0000276626, MDP0000208092, MDP0000676744, MDP0000520089,
MDP0000188133, MDP0000366527, MDP0000737765, MDP0000265696, MDP0000280886, MDP0000126441, MDP0000265555, MDP0000165669, MDP0000297585, MDP0000314008, MDP0000178640, MDP0000148287, MDP0000278101, MDP0000776374, MDP0000214697, MDP0000132340, MDP0000261711, MDP0000317555, MDP0000352008, MDP0000356017, MDP0000124927, MDP0000308808, MDP0000263111, MDP0000158194, MDP0000188446,
MDP0000207839, MDP0000092978, MDP0000798514, MDP0000837884, MDP0000268026, MDP0000293614, MDP0000392540, MDP0000284808, MDP0000951253, MDP0000128803, MDP0000304208, MDP0000120719, MDP0000178035, MDP0000241365, MDP0000128357, MDP0000225215, MDP0000305335, MDP0000403731, MDP0000131027, MDP0000694857, MDP0000165221, MDP0000217310, MDP0000156146, MDP0000318670, MDP0000458331,
MDP0000649405, MDP0000233373, MDP0000795432, MDP0000300368, MDP0000355465, MDP0000285225, MDP0000296288, MDP0000148807, MDP0000632334, MDP0000125865, MDP0000127162, MDP0000301403, MDP0000147060, MDP0000303270, MDP0000147030, MDP0000265752, MDP0000132385, MDP0000169311, MDP0000651314, MDP0000119283, MDP0000352930, MDP0000466331, MDP0000173199, MDP0000243946, MDP0000312604,
MDP0000309291, MDP0000324175, MDP0000547283, MDP0000275654, MDP0000147628, MDP0000879975, MDP0000178649, MDP0000216517, MDP0000161346, MDP0000645618, MDP0000277508, MDP0000651617, MDP0000189388, MDP0000158932, MDP0000317823, MDP0000337158, MDP0000138427, MDP0000672487, MDP0000297452, MDP0000204890, MDP0000316685, MDP0000225995, MDP0000333187, MDP0000657055, MDP0000302778,
MDP0000216549, MDP0000435467, MDP0000530531, MDP0000194231, MDP0000216327, MDP0000145072, MDP0000227882, MDP0000136103, MDP0000133327, MDP0000311857, MDP0000867035, MDP0000319518, MDP0000221075, MDP0000333631, MDP0000228812, MDP0000243645, MDP0000165865, MDP0000171878, MDP0000318195, MDP0000142166, MDP0000908853, MDP0000264199, MDP0000235006, MDP0000265671, MDP0000339212,
MDP0000353639, MDP0000933945, MDP0000464704, MDP0000270677, MDP0000770089, MDP0000329428, MDP0000163886, MDP0000748642, MDP0000309508, MDP0000701272, MDP0000501204, MDP0000198333, MDP0000508747, MDP0000181027, MDP0000849870, MDP0000270126, MDP0000274002, MDP0000127813, MDP0000279568, MDP0000125167, MDP0000212140, MDP0000321320, MDP0000286275, MDP0000494775, MDP0000122830,
MDP0000157464, MDP0000246902, MDP0000123602, MDP0000247157, MDP0000163360, MDP0000200022, MDP0000154024, MDP0000172855, MDP0000761360, MDP0000173823, MDP0000724725, MDP0000159933, MDP0000156569, MDP0000439832, MDP0000800581, MDP0000141044, MDP0000283821, MDP0000216857, MDP0000446783, MDP0000150480, MDP0000135427, MDP0000223828, MDP0000241976, MDP0000167744, MDP0000751192,
MDP0000254847, MDP0000286426, MDP0000291387, MDP0000229645, MDP0000305973, MDP0000153584, MDP0000211309, MDP0000136189, MDP0000361351, MDP0000224275, MDP0000292131, MDP0000161397, MDP0000289005, MDP0000222043, MDP0000216139, MDP0000157081, MDP0000234509, MDP0000951615, MDP0000213283, MDP0000213392, MDP0000300714, MDP0000118774, MDP0000264929, MDP0000227818, MDP0000154911,
MDP0000176193, MDP0000898910, MDP0000311765, MDP0000637083, MDP0000486133, MDP0000352616, MDP0000362286, MDP0000302772, MDP0000204554, MDP0000259279, MDP0000359135, MDP0000301871, MDP0000320172, MDP0000190824, MDP0000312936, MDP0000270499, MDP0000749480, MDP0000136075, MDP0000297993, MDP0000291545, MDP0000527802, MDP0000463398, MDP0000328817, MDP0000277208, MDP0000124691,
MDP0000304032, MDP0000130686, MDP0000166732, MDP0000230913, MDP0000280081, MDP0000130412, MDP0000628068, MDP0000268969, MDP0000732246, MDP0000199864, MDP0000206118, MDP0000353462, MDP0000131115, MDP0000251343, MDP0000303456, MDP0000270939, MDP0000224073, MDP0000194040, MDP0000321862, MDP0000223609, MDP0000568668, MDP0000166922, MDP0000638319, MDP0000281524, MDP0000302815,
MDP0000878404, MDP0000164749, MDP0000240286, MDP0000335933, MDP0000145506, MDP0000370017, MDP0000163480, MDP0000138601, MDP0000221276, MDP0000161037, MDP0000761538, MDP0000802300, MDP0000899243, MDP0000572864, MDP0000792594, MDP0000148189, MDP0000265408, MDP0000219292, MDP0000208069, MDP0000779091, MDP0000150528, MDP0000236181, MDP0000196894, MDP0000733621, MDP0000150544,
MDP0000287771, MDP0000176224, MDP0000205182, MDP0000946445, MDP0000589172, MDP0000144561, MDP0000391122, MDP0000719154, MDP0000195879, MDP0000187218, MDP0000467504, MDP0000210898, MDP0000550915, MDP0000238910, MDP0000314729, MDP0000302630, MDP0000379288, MDP0000590110, MDP0000134441, MDP0000799160, MDP0000280036, MDP0000828287, MDP0000245757, MDP0000251219, MDP0000830772,
MDP0000732807, MDP0000235778, MDP0000277016, MDP0000145321, MDP0000319192, MDP0000158057, MDP0000201775, MDP0000289377, MDP0000127842, MDP0000216467, MDP0000729050, MDP0000184756, MDP0000138182, MDP0000173537, MDP0000515871, MDP0000187412, MDP0000523619, MDP0000638224, MDP0000346227, MDP0000188637, MDP0000390773, MDP0000327892, MDP0000226161, MDP0000211439, MDP0000275765,
MDP0000165715, MDP0000305833, MDP0000305455, MDP0000121675, MDP0000287350, MDP0000656961, MDP0000311912, MDP0000161027, MDP0000293963, MDP0000293582, MDP0000294108, MDP0000846028, MDP0000289668, MDP0000372847, MDP0000416326, MDP0000289303, MDP0000239170, MDP0000377788, MDP0000187737, MDP0000133428, MDP0000350498, MDP0000697636, MDP0000173271, MDP0000263821, MDP0000302297,
MDP0000481448, MDP0000295053, MDP0000158718, MDP0000336888, MDP0000136718, MDP0000826966, MDP0000165690, MDP0000454660, MDP0000420968, MDP0000669809, MDP0000204234, MDP0000192401, MDP0000600580, MDP0000405556, MDP0000518777, MDP0000779346, MDP0000555985, MDP0000284876, MDP0000738532, MDP0000446336, MDP0000920401, MDP0000122158, MDP0000431572, MDP0000271851, MDP0000225404,
MDP0000204153, MDP0000843359, MDP0000141828, MDP0000161241, MDP0000124536, MDP0000278475, MDP0000166021, MDP0000864658, MDP0000197822, MDP0000312143, MDP0000182835, MDP0000139875, MDP0000772251, MDP0000281777, MDP0000680059, MDP0000341587, MDP0000286850, MDP0000448827, MDP0000123193, MDP0000353281, MDP0000178104, MDP0000352413, MDP0000248159, MDP0000263035, MDP0000145686,
MDP0000281408, MDP0000322294, MDP0000255976, MDP0000128602, MDP0000785966, MDP0000617779, MDP0000163957, MDP0000913810, MDP0000728083, MDP0000185169, MDP0000224230, MDP0000190809, MDP0000315402, MDP0000282021, MDP0000697109, MDP0000225218, MDP0000206902, MDP0000499104, MDP0000179477, MDP0000302386, MDP0000241793, MDP0000211685, MDP0000195538, MDP0000917513, MDP0000288393,
MDP0000257862, MDP0000150141, MDP0000141786, MDP0000510223, MDP0000489706, MDP0000355717, MDP0000128021, MDP0000335839, MDP0000311299, MDP0000175344, MDP0000136166, MDP0000322329, MDP0000163673, MDP0000291678, MDP0000368275, MDP0000193729, MDP0000174095, MDP0000190832, MDP0000176307, MDP0000315533, MDP0000295092, MDP0000143156, MDP0000191184, MDP0000280274, MDP0000181379,
MDP0000304141, MDP0000224792, MDP0000147200, MDP0000299358, MDP0000560943, MDP0000156658, MDP0000277097, MDP0000231315, MDP0000307927, MDP0000311943, MDP0000325356, MDP0000578647, MDP0000210510, MDP0000276133, MDP0000870142, MDP0000784745, MDP0000189391, MDP0000738781, MDP0000920410, MDP0000192728, MDP0000180420, MDP0000171134, MDP0000164975, MDP0000322203, MDP0000165223,
MDP0000845016, MDP0000229529, MDP0000423329, MDP0000217223, MDP0000255258, MDP0000634630, MDP0000275608, MDP0000797782, MDP0000313689, MDP0000193773, MDP0000289511, MDP0000771996, MDP0000313590, MDP0000321461, MDP0000755849, MDP0000857058, MDP0000208675, MDP0000182377, MDP0000725644, MDP0000164670, MDP0000243434, MDP0000935390, MDP0000358354, MDP0000193791, MDP0000651174,
MDP0000727270, MDP0000221874, MDP0000762971, MDP0000171170, MDP0000277868, MDP0000250658, MDP0000284815, MDP0000405137, MDP0000315666, MDP0000857600, MDP0000264380, MDP0000258490, MDP0000295297, MDP0000375330, MDP0000206618, MDP0000260932, MDP0000188977, MDP0000370361, MDP0000254795, MDP0000197620, MDP0000165052, MDP0000261512, MDP0000243237, MDP0000194354, MDP0000146852,
MDP0000317962, MDP0000207134, MDP0000270796, MDP0000124920, MDP0000204864, MDP0000176369, MDP0000175360, MDP0000662299, MDP0000235417, MDP0000267830, MDP0000128297, MDP0000534175, MDP0000127609, MDP0000215099, MDP0000291668, MDP0000276205, MDP0000142444, MDP0000274400, MDP0000301971, MDP0000191584, MDP0000221379, MDP0000218305, MDP0000124243, MDP0000151293, MDP0000291845,
MDP0000137305, MDP0000204624, MDP0000210843, MDP0000177080, MDP0000135568, MDP0000863352, MDP0000199661, MDP0000250523, MDP0000292982, MDP0000709635, MDP0000191148, MDP0000827117, MDP0000219434, MDP0000332074, MDP0000241196, MDP0000266877, MDP0000452378, MDP0000513735, MDP0000217096, MDP0000162732, MDP0000192830, MDP0000488686, MDP0000147181, MDP0000180936, MDP0000358915,
MDP0000177552, MDP0000195348, MDP0000707824, MDP0000284004, MDP0000065495, MDP0000737586, MDP0000238238, MDP0000203493, MDP0000253620, MDP0000195477, MDP0000141273, MDP0000258167, MDP0000297722, MDP0000367430, MDP0000197501, MDP0000826547, MDP0000188919, MDP0000724419, MDP0000228626, MDP0000274009, MDP0000945028, MDP0000344928, MDP0000231616, MDP0000286844, MDP0000517955,
MDP0000320647, MDP0000287142, MDP0000193841, MDP0000550088, MDP0000144205, MDP0000177011, MDP0000230557, MDP0000235775, MDP0000798771, MDP0000266107, MDP0000230482, MDP0000276963, MDP0000788493, MDP0000233983, MDP0000139623, MDP0000247022, MDP0000271707, MDP0000149687, MDP0000122981, MDP0000191848, MDP0000086517, MDP0000218980, MDP0000282838, MDP0000288817, MDP0000238744,
MDP0000160816, MDP0000125573, MDP0000245389, MDP0000249752, MDP0000307651, MDP0000309530, MDP0000197022, MDP0000133485, MDP0000302498, MDP0000282151, MDP0000845576, MDP0000183847, MDP0000308820, MDP0000119809, MDP0000215729, MDP0000238833, MDP0000256936, MDP0000186074, MDP0000232165, MDP0000772665, MDP0000132758, MDP0000155387, MDP0000342757, MDP0000205018, MDP0000516713,
MDP0000265647, MDP0000865414, MDP0000320429, MDP0000254582, MDP0000191837, MDP0000237114, MDP0000471520, MDP0000197430, MDP0000144703, MDP0000188716, MDP0000203143, MDP0000177672, MDP0000675279, MDP0000242384, MDP0000306358, MDP0000136492, MDP0000252183, MDP0000149254, MDP0000304270, MDP0000120408, MDP0000233843, MDP0000196263, MDP0000213265, MDP0000298788, MDP0000141887,
MDP0000213233, MDP0000808579, MDP0000138715, MDP0000267778, MDP0000222414, MDP0000719826, MDP0000184007, MDP0000208161, MDP0000200231, MDP0000224603, MDP0000193502, MDP0000137552, MDP0000270884, MDP0000212486, MDP0000259468, MDP0000128941, MDP0000305238, MDP0000177612, MDP0000292167, MDP0000120371, MDP0000120117, MDP0000128611, MDP0000251180, MDP0000235280, MDP0000136989,
MDP0000154297, MDP0000888328, MDP0000139946, MDP0000453190, MDP0000359040, MDP0000144908, MDP0000928686, MDP0000356700, MDP0000308001, MDP0000320002, MDP0000156346, MDP0000766771, MDP0000522218, MDP0000362318, MDP0000923329, MDP0000279191, MDP0000920069, MDP0000132972, MDP0000712270, MDP0000498540, MDP0000251925, MDP0000373103, MDP0000222749, MDP0000598705, MDP0000489011,
MDP0000230480, MDP0000144090, MDP0000206092, MDP0000321308, MDP0000158054, MDP0000257809, MDP0000604702, MDP0000833885, MDP0000145582, MDP0000288274, MDP0000264569, MDP0000352704, MDP0000793295, MDP0000270605, MDP0000741407, MDP0000141615, MDP0000306169, MDP0000694624, MDP0000934542, MDP0000252019, MDP0000142464, MDP0000180291, MDP0000279089, MDP0000284041, MDP0000120742,
MDP0000686221, MDP0000315108, MDP0000400031, MDP0000286664, MDP0000214329, MDP0000330571, MDP0000159600, MDP0000200563, MDP0000283534, MDP0000289322, MDP0000180317, MDP0000656775, MDP0000283773, MDP0000878831, MDP0000266267, MDP0000154272, MDP0000158653, MDP0000138594, MDP0000872167, MDP0000358798, MDP0000359650, MDP0000647167, MDP0000302677, MDP0000300139, MDP0000435964,
MDP0000152058, MDP0000293604, MDP0000895313, MDP0000152718, MDP0000690530, MDP0000181936, MDP0000293368, MDP0000348293, MDP0000242635, MDP0000891103, MDP0000268475, MDP0000279990, MDP0000171116, MDP0000320559, MDP0000192078, MDP0000922840, MDP0000256238, MDP0000275280, MDP0000333063, MDP0000257309, MDP0000865703, MDP0000179846, MDP0000223511, MDP0000240641, MDP0000278577,
MDP0000302538, MDP0000144617, MDP0000306198, MDP0000313816, MDP0000340450, MDP0000299804, MDP0000221695, MDP0000197805, MDP0000080874, MDP0000895151, MDP0000262911, MDP0000696891, MDP0000129188, MDP0000289320, MDP0000779358, MDP0000442867, MDP0000287764, MDP0000315017, MDP0000312477, MDP0000326390, MDP0000833759, MDP0000225450, MDP0000162149, MDP0000250856, MDP0000474647,
MDP0000188338, MDP0000310842, MDP0000659822, MDP0000275840, MDP0000310133, MDP0000705110, MDP0000182176, MDP0000296969, MDP0000179876, MDP0000268130, MDP0000230260, MDP0000296331, MDP0000322875, MDP0000225463, MDP0000142633, MDP0000272624, MDP0000147171, MDP0000361927, MDP0000283032, MDP0000789121, MDP0000172952, MDP0000302859, MDP0000178934, MDP0000268977, MDP0000130493,
MDP0000305757, MDP0000234267, MDP0000419618, MDP0000333068, MDP0000279184, MDP0000469115, MDP0000123229, MDP0000263150, MDP0000500658, MDP0000507493, MDP0000798830, MDP0000120536, MDP0000129639, MDP0000237840, MDP0000214968, MDP0000215991, MDP0000316302, MDP0000184486, MDP0000552812, MDP0000278261, MDP0000196801, MDP0000580263, MDP0000789766, MDP0000147298, MDP0000225796,
MDP0000478464, MDP0000199837, MDP0000317009, MDP0000067021, MDP0000177786, MDP0000294973, MDP0000281291, MDP0000155055, MDP0000200325, MDP0000295586, MDP0000190496, MDP0000312928, MDP0000219014, MDP0000227503, MDP0000206144, MDP0000173534, MDP0000487987, MDP0000269776, MDP0000206284, MDP0000227562, MDP0000415558, MDP0000315078, MDP0000252727, MDP0000804929, MDP0000678228,
MDP0000331172, MDP0000211810, MDP0000345011, MDP0000356583, MDP0000406216, MDP0000298559, MDP0000273254, MDP0000170512, MDP0000227598, MDP0000552607, MDP0000813267, MDP0000815292, MDP0000321913, MDP0000632173, MDP0000783444, MDP0000198699, MDP0000329966, MDP0000248511, MDP0000303622, MDP0000858314, MDP0000290546, MDP0000252533, MDP0000134341, MDP0000177396, MDP0000421953,
MDP0000283772, MDP0000145279, MDP0000316218, MDP0000258125, MDP0000301100, MDP0000167348, MDP0000245390, MDP0000255053, MDP0000699051, MDP0000742911, MDP0000231242, MDP0000628060, MDP0000819805, MDP0000286764, MDP0000219700, MDP0000195070, MDP0000437590, MDP0000276649, MDP0000184687, MDP0000195279, MDP0000508628, MDP0000124669, MDP0000208620, MDP0000201315, MDP0000254648,
MDP0000230889, MDP0000234464, MDP0000607828, MDP0000283739, MDP0000175053, MDP0000290263, MDP0000946822, MDP0000500810, MDP0000167620, MDP0000166077, MDP0000135041, MDP0000312088, MDP0000630316, MDP0000267679, MDP0000239823, MDP0000039909, MDP0000351322, MDP0000852549, MDP0000134904, MDP0000344798, MDP0000171691, MDP0000835211, MDP0000204249, MDP0000256017, MDP0000546399,
MDP0000200253, MDP0000780338, MDP0000191256, MDP0000366879, MDP0000143004, MDP0000704520, MDP0000127206, MDP0000026750, MDP0000791089, MDP0000228595, MDP0000173726, MDP0000823781, MDP0000242241, MDP0000143040, MDP0000197199, MDP0000123811, MDP0000128407, MDP0000170618, MDP0000152842, MDP0000443803, MDP0000234244, MDP0000003818, MDP0000124049, MDP0000257852, MDP0000231779,
MDP0000299379, MDP0000202315, MDP0000237321, MDP0000154781, MDP0000760092, MDP0000197983, MDP0000210505, MDP0000225942, MDP0000278904, MDP0000207630, MDP0000322219, MDP0000125801, MDP0000243965, MDP0000734622, MDP0000300629, MDP0000277658, MDP0000828513, MDP0000485327, MDP0000125269, MDP0000360140, MDP0000294856, MDP0000312316, MDP0000305280, MDP0000143963, MDP0000258868
